Reactions with no subsystem in Eubacterium rectale ATCC 33656
Subsystem of AGORA2 Eubacterium rectale ATCC 33656, a genome-scale metabolic model of Eubacterium rectale ATCC 33656, version 2.01. It holds 10 reactions and 19 genes.

- ADP [cytosol] + 4 H+ [extracellular space] + phosphate [cytosol] -> ATP [cytosol] + H2O [cytosol] + 3 H+ [cytosol]. ATP synthase (four protons for one ATP) (EC 3.6.3.14), encoded by (515619.16.peg.2650 or 515619.16.peg.108) and (515619.16.peg.110 or 515619.16.peg.2648) and (515619.16.peg.109 or 515619.16.peg.2649) and 515619.16.peg.105 and (515619.16.peg.113 or 515619.16.peg.2645) and (515619.16.peg.112 or 515619.16.peg.2646) and (515619.16.peg.2647 or 515619.16.peg.111) and (515619.16.peg.2651 or 515619.16.peg.107) and (515619.16.peg.2644 or 515619.16.peg.114 or 515619.16.peg.120).
- 2 L-cysteine + Riboflavin <-> L-cystine + Reduced riboflavin in the extracellular space. Extracellular electron shuttle, riboflavin to cysteine, F. prausnitzii specific, no gene assigned.
- 2 Reduced glutathione + Riboflavin <-> Oxidized glutathione + Reduced riboflavin in the extracellular space. Extracellular electron shuttle, riboflavin to glutathione, F. prausnitzii specific, no gene assigned.
- 4 L-cysteine + O2 -> 2 L-cystine + 2 H2O in the extracellular space. Extracellular electron shuttle, cysteine to oxygen, F. prausnitzii specific, no gene assigned.
- 4 Reduced glutathione + O2 -> 2 Oxidized glutathione + 2 H2O in the extracellular space. Extracellular electron shuttle, glutathione to oxygen, F. prausnitzii specific, no gene assigned.
- Reduced ferredoxin -> Oxidized ferredoxin + Hydrogen in the cytosol. hydrogen:ferredoxin oxidoreductase (EC 1.12.7.2), no gene assigned.
- H+ + Menaquinone 8 + NADH -> Menaquinol 8 + NAD+ in the cytosol. NADH dehydrogenase (menaquinone-8 & 0 protons) (EC 1.6.5.3), encoded by 515619.16.peg.1102.
- H+ + NADH + Ubiquinone-8 -> NAD+ + Ubiquinol-8 in the cytosol. NADH dehydrogenase (ubiquinone-8 ) (EC 1.6.5.3), encoded by 515619.16.peg.1102.
- 2-Demethylmenaquinone 8 + H+ + NADH -> 2-Demethylmenaquinol 8 + NAD+ in the cytosol. NADH dehydrogenase (demethylmenaquinone-8 & 0 protons) (EC 1.6.5.3), encoded by 515619.16.peg.1102.
- 0.0079397 10-Formyltetrahydrofolate + 0.0079397 2-Demethylmenaquinone 8 + 0.0079397 5-Methyltetrahydrofolate + 0.0079397 acyl carrier protein + 0.0018061 Peptidoglycan polymer (n subunits) + 0.0079397 Adenosylcobalamin + 0.0018061 Anteisoheptadecanoyllipoteichoic acid (n=24), linked, unsubstituted + 0.0018061 Anteisoheptadecanoyllipoteichoic acid (n=24), linked, N-acetyl-D-glucosamine + 0.0018061 Anteisoheptadecanoyllipoteichoic acid (n=24), linked, D-alanine substituted + 0.0018061 Anteisoheptadecanoyllipoteichoic acid (n=24), linked, glucose substituted + 0.26756 L-alanine + 0.0079397 S-Adenosyl-L-methionine + 0.1934 L-arginine + 0.14833 L-asparagine + 0.14833 L-aspartate + 41.2914 ATP + 0.0079397 calcium(2+) + 0.0079397 Chloride + 0.0085871 cardiolipin (tetraoctadecanoyl, n-C18:0) + 0.0085871 cardiolipin (14-methyl-hexadecanoyl, anteiso-C17) + 0.0085871 cardiolipin (15-methyl-hexadecanoyl, iso-C17) + 0.0079397 CoA + 0.0079397 Co2+ + 0.026124 CTP + 0.0079397 Cu2+ + 0.056954 L-cysteine + 0.013437 dATP + 0.013437 dCTP + 0.013437 dGTP + DNA replication + 0.013437 dTTP + 0.0079397 FAD + 0.0079397 Fe2+ + 0.0079397 Fe3+ + 0.26101 L-glutamine + 0.26101 L-glutamate + 0.40933 Glycine + 0.0018061 glycerol teichoic acid (n=45), linked, unsubstituted + 0.0018061 glycerol teichoic acid (n=45), linked, D-ala substituted + 0.0018061 glycerol teichoic acid (n=45), linked, glucose substituted + 0.0079397 Reduced glutathione + 0.042403 GTP + 37.16 H2O + 0.081948 L-histidine + 0.0018061 Isoheptadecanoyllipoteichoic acid (n=24), linked, unsubstituted + 0.0018061 Isoheptadecanoyllipoteichoic acid (n=24), linked, N-acetyl-D-glucosamine + 0.0018061 Isoheptadecanoyllipoteichoic acid (n=24), linked, D-alanine substituted + 0.0018061 Isoheptadecanoyllipoteichoic acid (n=24), linked, glucose substituted + 0.27043 L-isoleucine + 0.0079397 potassium + 0.34746 L-leucine + 0.3237 L-lysine + 0.1135 L-methionine + 0.0079397 magnesium + 0.0079397 Mn2+ + 0.0079397 Menaquinone 8 + 0.0079397 NAD+ + 0.0079397 NADP+ + 0.0085871 phosphatidylethanolamine (dioctadecanoyl, n-C18:0) + 0.0085871 Phosphatidylethanolamine (14-methyl-hexadecanoyl, anteiso-C17) + 0.0085871 Phosphatidylethanolamine (15-methyl-hexadecanoyl, iso-C17) + 0.0085871 Phosphatidylglycerol (dioctadecanoyl, n-C18:0) + 0.0085871 Phosphatidylglycerol (14-methyl-hexadecanoyl, anteiso-C17) + 0.0085871 Phosphatidylglycerol (15-methyl-hexadecanoyl, iso-C17) + 0.17619 L-phenylalanine + 0.0079397 Protoheme + 0.16103 L-proline + Protein biosynthesis + 0.0079397 Putrescine + 0.0079397 Pyridoxal 5-phosphate + 0.0079397 Ubiquinone-8 + 0.0079397 Riboflavin + RNA transcription + 0.21675 L-serine + 0.0079397 Siroheme + 0.0079397 sulfate + 0.0079397 Spermidine + 0.0018061 Stearoyllipoteichoic acid (n=24), linked, unsubstituted + 0.0018061 Stearoyllipoteichoic acid (n=24), linked, N-acetyl-D-glucosamine + 0.0018061 Stearoyllipoteichoic acid (n=24), linked, D-alanine substituted + 0.0018061 Stearoyllipoteichoic acid (n=24), linked, glucose substituted + 0.0018061 minor teichoic acid (acetylgalactosamine glucose phosphate, n=30) + 0.0079397 5,6,7,8-Tetrahydrofolate + 0.0079397 Thiamine diphosphate + 0.18684 L-threonine + 0.054496 L-tryptophan + 0.11104 L-tyrosine + 0.0018061 Undecaprenyl diphosphate + 0.028225 UTP + 0.30772 L-valine + 0.0079397 Zinc -> 0.0072242 Peptidoglycan polymer (n-1 subunits) + 41.257 ADP + 0.0079397 apoprotein + Produced biomass + 0.0079397 Cobinamide + 0.0079397 5,6-Dimethylbenzimidazole + 41.257 H+ + 41.2491 phosphate + 0.18489 Diphosphate in the cytosol. biomass205, no gene assigned.